# Atrazine degradation - Agrobacterium arsenijevicii
KEGG pathway aars00791
Organism: Agrobacterium arsenijevicii (Prokaryotes > Bacteria > Alphaproteobacteria > Agrobacterium)
The steps and any description are KEGG's general ones. This genome's genes are matched to them by orthology.
Only part of this genome's gene assignments is listed here.
Class: Metabolism > Xenobiotics biodegradation and metabolism

[Reactions]
  Urea => CO2. Urea + H2O <=> CO2 + 2 Ammonia (R00131, EC 3.5.1.5). Catalysed by urease subunit alpha: ureC (AB1J11_010310).
  Urea => HCO3-. Urea + 2 H2O <=> HCO3- + 2 Ammonia (R13420, EC 3.5.1.5). Catalysed by urease subunit alpha: ureC.
